Atrazine degradation in Cyphellophora attinorum

Class: Xenobiotic degradation. Proteins placed by automatic annotation (unreviewed entries).

Sub-pathway: biuret from cyanurate
Step 1 of 1: cyanuric acid amidohydrolase (EC 3.5.2.15). Genes: AB675_1572 (A0A0N0NJS1)
  cyanurate + H2O = 1-carboxybiuret + H(+) [RHEA:70363]
